Tetrahydrofolate biosynthesis in Marixanthomonas spongiae

Class: Cofactor biosynthesis. Proteins placed by automatic annotation (unreviewed entries).

Sub-pathway: 2-amino-4-hydroxy-6-hydroxymethyl-7,8-dihydropteridine diphosphate from 7,8-dihydroneopterin triphosphate
Step 3 of 4: dihydroneopterin aldolase (EC 4.1.2.25). Genes: folB (DDV96_07110, A0A2U0I2E9)
  7,8-dihydroneopterin = 6-hydroxymethyl-7,8-dihydropterin + glycolaldehyde [RHEA:10540]

Sub-pathway: 5,6,7,8-tetrahydrofolate from 7,8-dihydrofolate
Step 1 of 1: dihydrofolate reductase (EC 1.5.1.3). Genes: DDV96_01225 (A0A2U0I7V2)
  (6S)-5,6,7,8-tetrahydrofolate + NADP(+) = 7,8-dihydrofolate + NADPH + H(+) [RHEA:15009]

Not placed at a step:
Other members. Genes: folK (DDV96_01555, A0A2U0I7Z3)
